Homologous recombination - Phytohabitans flavus
KEGG pathway pfla03440
Organism: Phytohabitans flavus (Prokaryotes > Bacteria > Actinomycetota > Phytohabitans)
The steps and any description are KEGG's general ones. This genome's genes are matched to them by orthology.
Class: Genetic Information Processing > Replication and repair

Homologous recombination (HR) is essential for the accurate repair of DNA double-strand breaks (DSBs), potentially lethal lesions. HR takes place in the late S-G2 phase of the cell cycle and involves the generation of a single-stranded region of DNA, followed by strand invasion, formation of a Holliday junction, DNA synthesis using the intact strand as a template, branch migration and resolution. It is investigated that RecA/Rad51 family proteins play a central role. The breast cancer susceptibility protein Brca2 and the RecQ helicase BLM (Bloom syndrome mutated) are tumor suppressors that maintain genome integrity, at least in part, through HR.

Genes:
* ssb (Pflav_070300): single-stranded DNA-binding protein [K03111]
* Pflav_083480: hypothetical protein [K03111]
* recF (Pflav_069900): DNA replication and repair protein RecF [K03629]
* Pflav_057520: hypothetical protein [K03584]
* recR (Pflav_068240): recombination protein RecR [K06187]
* Pflav_087980: hypothetical protein [K03553]
* Pflav_005160: DNA polymerase (POL I) [K02335; EC 2.7.7.7]
* ruvA (Pflav_006220): Holliday junction ATP-dependent DNA helicase RuvA [K03550]
* ruvB (Pflav_006230): Holliday junction ATP-dependent DNA helicase RuvB [K03551; EC 5.6.2.4]
* ruvC (Pflav_006210): crossover junction endodeoxyribonuclease RuvC [K01159; EC 3.1.21.10]
* recG (Pflav_085710): ATP-dependent DNA helicase RecG [K03655; EC 5.6.2.4]
* Pflav_003240: hypothetical protein [K02337; EC 2.7.7.7]
* Pflav_003260: hypothetical protein [K02337; EC 2.7.7.7]
* Pflav_090470: hypothetical protein [K02337; EC 2.7.7.7]
* dnaN (Pflav_069920): DNA polymerase III subunit beta [K02338; EC 2.7.7.7]
* Pflav_068260: hypothetical protein [K02343; EC 2.7.7.7]
* holA (Pflav_057870): hypothetical protein [K02340; EC 2.7.7.7]
* holB (Pflav_075170): DNA polymerase III subunit delta' [K02341; EC 2.7.7.7]
* dnaQ (Pflav_053220): DNA polymerase III subunit epsilon [K02342; EC 2.7.7.7]
* priA (Pflav_006990): putative primosomal protein N' [K04066; EC 5.6.2.4]
